Organism: Duganella flavida. Proteins placed by automatic annotation (unreviewed entries).

Member: preQ1 synthase (EC 1.7.1.13). Genes: queF (GTP46_00975, A0A6L8KA39)
  7-aminomethyl-7-carbaguanine + 2 NADP(+) = 7-cyano-7-carbaguanine + 2 NADPH + 3 H(+) [RHEA:13409]
Member: tRNA-guanosine(34) preQ1 transglycosylase (EC 2.4.2.29). Genes: tgt (GTP46_13555, A0A6L8K8I5)
  7-aminomethyl-7-carbaguanine + guanosine(34) in tRNA = 7-aminomethyl-7-carbaguanosine(34) in tRNA + guanine [RHEA:24104]
Member: S-adenosylmethionine:tRNA ribosyltransferase-isomerase (EC 2.4.99.17). Genes: queA (GTP46_13560, A0A6L8KAL8)
  7-aminomethyl-7-carbaguanosine(34) in tRNA + S-adenosyl-L-methionine = epoxyqueuosine(34) in tRNA + adenine + L-methionine + 2 H(+) [RHEA:32155]
Member: epoxyqueuosine reductase (EC 1.17.99.6). Genes: queG (GTP46_11690, A0A6L8KAM1)
  epoxyqueuosine(34) in tRNA + AH2 = queuosine(34) in tRNA + A + H2O [RHEA:32159]

Pathway: tRNA-queuosine biosynthesis (trna modification) in Duganella flavida.
